# Monobactam biosynthesis - Elusimicrobium minutum
KEGG pathway emi00261
Organism: Elusimicrobium minutum (Prokaryotes > Bacteria > Elusimicrobiota > Elusimicrobium)
Projected from a reference pathway through KEGG orthologs, so not all of it need apply to this organism.
Class: Metabolism > Biosynthesis of other secondary metabolites

Reactions
- L-Aspartate => 4-Phospho-L-aspartate. ATP + L-Aspartate <=> ADP + 4-Phospho-L-aspartate (R00480, EC 2.7.2.4). Catalysed by aspartate kinase: Emin_0034.
- Pyruvate + L-Aspartate 4-semialdehyde => (2S,4S)-4-Hydroxy-2,3,4,5-tetrahydrodipicolinate. L-Aspartate 4-semialdehyde + Pyruvate <=> (2S,4S)-4-Hydroxy-2,3,4,5-tetrahydrodipicolinate + H2O (R10147, EC 4.3.3.7). Catalysed by 4-hydroxy-tetrahydrodipicolinate synthase: Emin_0033.
- (2S,4S)-4-Hydroxy-2,3,4,5-tetrahydrodipicolinate => 2,3,4,5-Tetrahydrodipicolinate. 2,3,4,5-Tetrahydrodipicolinate + NAD+ + H2O <=> (2S,4S)-4-Hydroxy-2,3,4,5-tetrahydrodipicolinate + NADH + H+ (R04198, EC 1.17.1.8). Catalysed by 4-hydroxy-tetrahydrodipicolinate reductase: Emin_0036.
- (2S,4S)-4-Hydroxy-2,3,4,5-tetrahydrodipicolinate => 2,3,4,5-Tetrahydrodipicolinate. 2,3,4,5-Tetrahydrodipicolinate + NADP+ + H2O <=> (2S,4S)-4-Hydroxy-2,3,4,5-tetrahydrodipicolinate + NADPH + H+ (R04199, EC 1.17.1.8). Catalysed by 4-hydroxy-tetrahydrodipicolinate reductase: Emin_0036.

Other genes on the map
- Emin_0035: Aspartate-semialdehyde dehydrogenase [K00133; EC 1.2.1.11]
